Selenocysteinyl-tRNA(Sec) biosynthesis in Candidatus Kinetoplastidibacterium kentomonadis

Class: Aminoacyl-tRNA biosynthesis. Proteins placed by automatic annotation (unreviewed entries).

Sub-pathway: L-seryl-tRNA(Sec) from L-serine and tRNA(Sec)
Step 1 of 1: serine--tRNA ligase (EC 6.1.1.11). Genes: serS (CKSOR_00499, A0A3S7JAA2)
  tRNA(Sec) + L-serine + ATP = L-seryl-tRNA(Sec) + AMP + diphosphate + H(+) [RHEA:42580]
  tRNA(Ser) + L-serine + ATP = L-seryl-tRNA(Ser) + AMP + diphosphate + H(+) [RHEA:12292]
